Nucleotide Salvage Pathway in Corynebacterium freneyi DNF00450
Subsystem of EMBL GEMs Corynebacterium freneyi DNF00450, a genome-scale metabolic model of Corynebacterium freneyi DNF00450. It holds 57 reactions and 33 genes.
The model file names no subsystems; reactions are grouped by the subsystem or pathway that their identifiers have in BiGG, VMH, KEGG or MetaCyc, so a group may be only a fragment of its pathway.

1. Adenosine deaminase, EC 3.5.4.4
   Adenosine + H+ + H2O => Inosine + Ammonium  (cytosol)
   Genes: WP_035122109.1

2. Inosine hydrolase, EC 3.2.2.8
   H2O + Inosine => Hypoxanthine + D-Ribose  (cytosol)
   Genes: WP_035122322.1

3. Hypoxanthine phosphoribosyltransferase (Hypoxanthine), EC 2.4.2.8
   Hypoxanthine + 5-Phospho-alpha-D-ribose 1-diphosphate => IMP + Diphosphate  (cytosol)
   Genes: WP_035122316.1 or WP_084082980.1

4. Adenylate kinase, EC 2.7.4.3
   AMP + ATP <=> 2 ADP  (cytosol)
   Genes: WP_035121283.1

5. Adentylate kinase (GTP), EC 2.7.4.4
   AMP + GTP <=> ADP + GDP  (cytosol)
   Genes: WP_035121283.1

6. Adenylate cyclase, EC 4.6.1.1
   ATP => CAMP + Diphosphate  (cytosol)
   Genes: WP_035121587.1 or WP_035122694.1

7. 3',5'-cyclic-nucleotide phosphodiesterase, EC 3.1.4.53
   CAMP + H2O => AMP + H+  (cytosol)

8. AMP nucleosidase, EC 3.2.2.4
   AMP + H2O => Adenine + Alpha-D-Ribose 5-phosphate  (cytosol)
   Genes: WP_035122667.1

9. Adenine phosphoribosyltransferase, EC 2.4.2.8
   Adenine + 5-Phospho-alpha-D-ribose 1-diphosphate => AMP + Diphosphate  (cytosol)
   Genes: WP_052054495.1

10. Ap4A synthetase, EC 2.7.7
   2 ATP + H+ => P1,P4-Bis(5'-adenosyl) tetraphosphate + Diphosphate  (cytosol)
   Genes: WP_035124204.1

11. Ap4A hydrolase, EC 3.6.1.41
   P1,P4-Bis(5'-adenosyl) tetraphosphate + H2O => 2 ADP + 2 H+  (cytosol)

12. ATP amine hydrolysis (spontaneous), EC 3.5.4.18
   ATP + H+ + H2O => ITP + Ammonium  (cytosol)
   Genes: none (spontaneous)

13. Adentylate kinase (ITP)
   AMP + ITP <=> ADP + IDP  (cytosol)
   Genes: WP_035121283.1

14. Nucleoside-triphosphatase (ITP), EC 3.6.1.5
   H2O + ITP => H+ + IDP + Phosphate  (cytosol)
   Genes: WP_035122930.1

15. Nucleoside triphosphate pyrophosphorylase (itp), EC 3.6.1.8
   H2O + ITP => H+ + IMP + Diphosphate  (cytosol)
   Genes: WP_035120176.1

16. Cytosine deaminase, EC 3.5.4.1
   Cytosine + H+ + H2O => Ammonium + Uracil  (cytosol)
   Genes: WP_084082825.1

17. Uracil phosphoribosyltransferase, EC 2.4.2.9
   5-Phospho-alpha-D-ribose 1-diphosphate + Uracil => Diphosphate + UMP  (cytosol)
   Genes: WP_035122102.1 or WP_052054501.1

18. 5'-nucleotidase (UMP), EC 3.1.3.5
   H2O + UMP => Phosphate + Uridine  (cytosol)

19. UMP kinase, EC 2.7.4.4
   ATP + UMP <=> ADP + UDP  (cytosol)
   Genes: WP_035120827.1 or WP_035123746.1

20. Cytidylate kinase (CMP), EC 2.7.4.25
   ATP + CMP <=> ADP + CDP  (cytosol)
   Genes: WP_035123746.1

21. Nucleoside-diphosphate kinase (ATP:CDP), EC 2.7.4.6
   ATP + CDP <=> ADP + CTP  (cytosol)
   Genes: WP_035120523.1

22. Nucleoside-triphosphatase (CTP), EC 3.6.1.5
   CTP + H2O => CDP + H+ + Phosphate  (cytosol)
   Genes: WP_035122930.1

23. Ribonucleoside-diphosphate reductase (CDP), EC 1.17.4.1
   CDP + Reduced thioredoxin => DCDP + H2O + Oxidized thioredoxin  (cytosol)
   Genes: WP_035120141.1 and WP_052053956.1

24. Cytidylate kinase (dCMP), EC 2.7.4.25
   ATP + DCMP <=> ADP + DCDP  (cytosol)
   Genes: WP_035123746.1

25. Nucleoside-diphosphate kinase (ATP:dCDP), EC 2.7.4.6
   ATP + DCDP <=> ADP + DCTP  (cytosol)
   Genes: WP_035120523.1

26. DCTP deaminase, EC 3.5.4.13
   DCTP + H+ + H2O => DUTP + Ammonium  (cytosol)
   Genes: WP_035122361.1

27. DUTP diphosphatase, EC 3.6.1.23
   DUTP + H2O => DUMP + H+ + Diphosphate  (cytosol)
   Genes: WP_035120319.1 or WP_084082735.1

28. Thymidylate synthase, EC 2.1.1.45
   DUMP + 5,10-Methylenetetrahydrofolate => 7,8-Dihydrofolate + DTMP  (cytosol)
   Genes: WP_035120898.1 or WP_035122094.1

29. DTMP kinase, EC 2.7.4.9
   ATP + DTMP <=> ADP + DTDP  (cytosol)
   Genes: WP_035122920.1

30. Nucleoside-diphosphate kinase (ATP:dTDP), EC 2.7.4.6
   ATP + DTDP <=> ADP + DTTP  (cytosol)
   Genes: WP_035120523.1

31. Nucleoside triphosphate pyrophosphorylase (dttp), EC 3.6.1.19
   DTTP + H2O => DTMP + H+ + Diphosphate  (cytosol)
   Genes: WP_035120319.1

32. Uridylate kinase (dUMP), EC 2.7.4.9
   ATP + DUMP <=> ADP + DUDP  (cytosol)

33. Nucleoside-diphosphate kinase (ATP:dUDP), EC 2.7.4.6
   ATP + DUDP <=> ADP + DUTP  (cytosol)
   Genes: WP_035120523.1

34. Nucleoside triphosphate pyrophosphorylase (dctp), EC 3.6.1.65
   DCTP + H2O => DCMP + H+ + Diphosphate  (cytosol)
   Genes: WP_035120319.1

35. Deoxyadenylate kinase, EC 2.7.4.3
   ATP + DAMP <=> ADP + DADP  (cytosol)
   Genes: WP_035121774.1

36. Nucleoside-diphosphate kinase (ATP:dADP), EC 2.7.4.6
   ATP + DADP <=> ADP + DATP  (cytosol)
   Genes: WP_035120523.1

37. GTP diphosphohydrolase, EC 3.6.1.5
   GTP + 2 H2O => GMP + 2 H+ + 2 Phosphate  (cytosol)
   Genes: WP_084082954.1

38. Guanylate kinase (GMP:ATP), EC 2.7.4.8
   ATP + GMP <=> ADP + GDP  (cytosol)
   Genes: WP_035124000.1

39. GTP amine hydrolysis (spontaneous)
   GTP + H+ + H2O => Ammonium + XTP  (cytosol)
   Genes: none (spontaneous)

40. Nucleoside triphosphate pyrophosphorylase (xtp), EC 3.6.1.66
   H2O + XTP => H+ + Diphosphate + Xanthosine 5'-phosphate  (cytosol)
   Genes: WP_035120176.1

41. Nucleoside-diphosphate kinase (ATP:GDP), EC 2.7.4.6
   ATP + GDP <=> ADP + GTP  (cytosol)
   Genes: WP_035120523.1

42. Nucleoside-diphosphate kinase (ATP:UDP), EC 2.7.4.6
   ATP + UDP <=> ADP + UTP  (cytosol)
   Genes: WP_035120523.1

43. Nicotinate-nucleotide adenylyltransferase, EC 2.7.7.18
   ATP + H+ + Nicotinate D-ribonucleotide <=> Deamino-NAD+ + Diphosphate  (cytosol)
   Genes: WP_084082637.1

44. Nucleoside-triphosphatase (GTP), EC 3.6.5.6
   GTP + H2O => GDP + H+ + Phosphate  (cytosol)
   Genes: WP_035122930.1

45. Nucleoside triphosphate pyrophosphorylase (gtp), EC 3.6.1.8
   GTP + H2O => GMP + H+ + Diphosphate  (cytosol)
   Genes: WP_084082753.1 or WP_084082906.1

46. Nucleoside triphosphate tripolyhydrolase
   GTP + H2O => Guanosine + Inorganic triphosphate  (cytosol)
   Genes: WP_035121830.1

47. Purine-nucleoside phosphorylase (Guanosine), EC 2.4.2.15
   Guanosine + Phosphate <=> Guanine + Alpha-D-Ribose 1-phosphate  (cytosol)

48. Guanine phosphoribosyltransferase, EC 2.4.2.8
   Guanine + 5-Phospho-alpha-D-ribose 1-diphosphate => GMP + Diphosphate  (cytosol)
   Genes: WP_035122316.1

49. Purine-nucleoside phosphorylase (Deoxyguanosine), EC 2.4.2.4
   Deoxyguanosine + Phosphate <=> 2-Deoxy-D-ribose 1-phosphate + Guanine  (cytosol)

50. Ribonucleoside-diphosphate reductase (ADP), EC 1.17.4.1
   ADP + Reduced thioredoxin => DADP + H2O + Oxidized thioredoxin  (cytosol)

51. Ribonucleoside-diphosphate reductase (GDP), EC 1.17.4.1
   GDP + Reduced thioredoxin => DGDP + H2O + Oxidized thioredoxin  (cytosol)
   Genes: WP_035120141.1 and WP_052053956.1

52. Deoxyguanylate kinase (dGMP:ATP), EC 2.7.4.8
   ATP + DGMP <=> ADP + DGDP  (cytosol)
   Genes: WP_035124000.1

53. Nucleoside-diphosphate kinase (ATP:dGDP), EC 2.7.4.6
   ATP + DGDP <=> ADP + DGTP  (cytosol)
   Genes: WP_035120523.1

54. Nucleoside triphosphate pyrophosphorylase (dgtp), EC 3.6.1.19
   DGTP + H2O => DGMP + H+ + Diphosphate  (cytosol)
   Genes: WP_084082753.1 or WP_084082906.1

55. Nucleoside triphosphate tripolyhydrolase, EC 3.1.5.1
   DGTP + H2O => Deoxyguanosine + Inorganic triphosphate  (cytosol)
   Genes: WP_035121830.1

56. Xanthine dehydrogenase, EC 1.17.1.4
   H2O + NAD+ + Xanthine => H+ + NADH + Urate  (cytosol)

57. Xanthine phosphoribosyltransferase, EC 2.4.2.8
   5-Phospho-alpha-D-ribose 1-diphosphate + Xanthine => Diphosphate + Xanthosine 5'-phosphate  (cytosol)
   Genes: WP_035122316.1

Genes: WP_035122109.1, WP_035121283.1, WP_035121587.1, WP_035122694.1, WP_052054495.1, WP_035122667.1, WP_035124204.1, WP_084082825.1, WP_035123746.1, WP_035121774.1, WP_035122361.1, WP_035124000.1, WP_035122920.1, WP_035120319.1, WP_084082735.1, WP_084082954.1, WP_035122316.1, WP_084082980.1, WP_035122322.1, WP_035120523.1, WP_084082637.1, WP_035122930.1, WP_084082753.1, WP_084082906.1, WP_035120176.1, WP_035121830.1, WP_035120141.1, WP_052053956.1, WP_035120898.1, WP_035122094.1, WP_035120827.1, WP_035122102.1, WP_052054501.1